Pathway: Terpenoid backbone biosynthesis - Actinobaculum sp. 313
KEGG pathway actt00900
Organism: Actinobaculum sp. 313 (Prokaryotes > Bacteria > Actinomycetota > Actinobaculum)
Genes are placed on KEGG's reference pathway by orthology. The organism may not use every step.
Class: Metabolism > Metabolism of terpenoids and polyketides

Terpenoids, also known as isoprenoids, are a large class of natural products consisting of isoprene (C5) units. There are two biosynthetic pathways, the mevalonate pathway and the non-mevalonate pathway or the MEP/DOXP pathway, for the terpenoid building blocks: isopentenyl diphosphate (IPP) and dimethylallyl diphosphate (DMAPP). The action of prenyltransferases then generates higher-order building blocks: geranyl diphosphate (GPP), farsenyl diphosphate (FPP), and geranylgeranyl diphosphate (GGPP), which are the precursors of monoterpenoids (C10), sesquiterpenoids (C15), and diterpenoids (C20), respectively. Condensation of these building blocks gives rise to the precursors of sterols (C30) and carotenoids (C40). The MEP/DOXP pathway is absent in higher animals and fungi, but in green plants the MEP/DOXP and mevalonate pathways co-exist in separate cellular compartments. The MEP/DOXP pathway, operating in the plastids, is responsible for the formation of essential oil monoterpenes and linalyl acetate, some sesquiterpenes, diterpenes, and carotenoids and phytol. The mevalonate pathway, operating in the cytosol, gives rise to triterpenes, sterols, and most sesquiterpenes.

## C5 isoprenoid biosynthesis, non-mevalonate pathway (module M00096, partly present)
(1) D-Glyceraldehyde 3-phosphate + Pyruvate <=> 1-Deoxy-D-xylulose 5-phosphate. Pyruvate + D-Glyceraldehyde 3-phosphate <=> 1-Deoxy-D-xylulose 5-phosphate + CO2 (R05636, EC 2.2.1.7). Catalysed by 1-deoxy-D-xylulose-5-phosphate synthase: dxs (DDD63_06750).
(2) 1-Deoxy-D-xylulose 5-phosphate => 2-C-Methyl-D-erythritol 4-phosphate. 2-C-Methyl-D-erythritol 4-phosphate + NADP+ <=> 1-Deoxy-D-xylulose 5-phosphate + NADPH + H+ (R05688, EC 1.1.1.267). Catalysed by 1-deoxy-D-xylulose-5-phosphate reductoisomerase: DDD63_07740.
(3) 2-C-Methyl-D-erythritol 4-phosphate => 4-(Cytidine 5'-diphospho)-2-C-methyl-D-erythritol. 2-C-Methyl-D-erythritol 4-phosphate + CTP <=> 4-(Cytidine 5'-diphospho)-2-C-methyl-D-erythritol + Diphosphate (R05633, EC 2.7.7.60). Catalysed by 2-C-methyl-D-erythritol 4-phosphate cytidylyltransferase: DDD63_01365.
(4) 4-(Cytidine 5'-diphospho)-2-C-methyl-D-erythritol => 2-Phospho-4-(cytidine 5'-diphospho)-2-C-methyl-D-erythritol. 4-(Cytidine 5'-diphospho)-2-C-methyl-D-erythritol + ATP <=> 2-Phospho-4-(cytidine 5'-diphospho)-2-C-methyl-D-erythritol + ADP (R05634, EC 2.7.1.148). Catalysed by 4-diphosphocytidyl-2-C-methyl-D-erythritol kinase: DDD63_02445.
(5) 2-Phospho-4-(cytidine 5'-diphospho)-2-C-methyl-D-erythritol => 2-C-Methyl-D-erythritol 2,4-cyclodiphosphate. 2-Phospho-4-(cytidine 5'-diphospho)-2-C-methyl-D-erythritol <=> 2-C-Methyl-D-erythritol 2,4-cyclodiphosphate + CMP (R05637, EC 4.6.1.12). Catalysed by 2-C-methyl-D-erythritol 2,4-cyclodiphosphate synthase: DDD63_01370.
(6) 2-C-Methyl-D-erythritol 2,4-cyclodiphosphate => 1-Hydroxy-2-methyl-2-butenyl 4-diphosphate. 2-C-Methyl-D-erythritol 2,4-cyclodiphosphate + 2 Reduced ferredoxin <=> 1-Hydroxy-2-methyl-2-butenyl 4-diphosphate + H2O + 2 Oxidized ferredoxin (R08689, EC 1.17.7.1). Catalysed by (E)-4-hydroxy-3-methylbut-2-enyl-diphosphate synthase: DDD63_07705. Alternatively: 1-Hydroxy-2-methyl-2-butenyl 4-diphosphate + H2O + Oxidized flavodoxin <=> 2-C-Methyl-D-erythritol 2,4-cyclodiphosphate + Reduced flavodoxin (R10859, EC 1.17.7.3). Catalysed by (E)-4-hydroxy-3-methylbut-2-enyl-diphosphate synthase: DDD63_07705.
(7) 1-Hydroxy-2-methyl-2-butenyl 4-diphosphate => Isopentenyl diphosphate. Reaction R05884. No gene is listed for this step.
(8) Isopentenyl diphosphate <=> Dimethylallyl diphosphate. Reaction R01123. No gene is listed for this step.

## C10-C20 isoprenoid biosynthesis, bacteria (module M00364, partly present)
(1) Dimethylallyl diphosphate + Isopentenyl diphosphate => Geranyl diphosphate. Dimethylallyl diphosphate + Isopentenyl diphosphate <=> Diphosphate + Geranyl diphosphate (R01658, EC 2.5.1.1). Catalysed by geranylgeranyl diphosphate synthase, type I: DDD63_06870.
(2) Geranyl diphosphate + Isopentenyl diphosphate => trans,trans-Farnesyl diphosphate. Geranyl diphosphate + Isopentenyl diphosphate <=> Diphosphate + trans,trans-Farnesyl diphosphate (R02003, EC 2.5.1.10). Catalysed by geranylgeranyl diphosphate synthase, type I: DDD63_06870.
(3) trans,trans-Farnesyl diphosphate + Isopentenyl diphosphate => Geranylgeranyl diphosphate. trans,trans-Farnesyl diphosphate + Isopentenyl diphosphate <=> Diphosphate + Geranylgeranyl diphosphate (R02061, EC 2.5.1.29). Catalysed by geranylgeranyl diphosphate synthase, type I: DDD63_06870.

## Further reactions
- Geranyl diphosphate + Isopentenyl diphosphate => 2-cis,6-trans-Farnesyl diphosphate. Geranyl diphosphate + Isopentenyl diphosphate <=> 2-cis,6-trans-Farnesyl diphosphate + Diphosphate (R08528, EC 2.5.1.68). Catalysed by short-chain Z-isoprenyl diphosphate synthase: DDD63_02740.
- trans,trans-Farnesyl diphosphate => di-trans,poly-cis-Undecaprenyl diphosphate. trans,trans-Farnesyl diphosphate + 8 Isopentenyl diphosphate <=> di-trans,poly-cis-Undecaprenyl diphosphate + 8 Diphosphate (R06447, EC 2.5.1.31). Catalysed by undecaprenyl diphosphate synthase: DDD63_05585.

## Compounds on the reference map, across all species
Pyruvate; Acetyl-CoA; D-Glyceraldehyde 3-phosphate; Isopentenyl diphosphate; Dimethylallyl diphosphate; Acetoacetyl-CoA; Geranyl diphosphate; Geranylgeranyl diphosphate; (S)-3-Hydroxy-3-methylglutaryl-CoA; (R)-Mevalonate; trans,trans-Farnesyl diphosphate; (R)-5-Phosphomevalonate; (2E,6E)-Farnesol; (R)-5-Diphosphomevalonate; all-trans-Hexaprenyl diphosphate; cis-1,4-Polyisoprene; 2-trans,6-trans-Farnesal; all-trans-Nonaprenyl diphosphate; all-trans-Octaprenyl diphosphate; all-trans-Heptaprenyl diphosphate; all-trans-Pentaprenyl diphosphate; Protein C-terminal S-farnesyl-L-cysteine; di-trans,poly-cis-Undecaprenyl diphosphate; Protein C-terminal S-farnesyl-L-cysteine methyl ester; Phytyl diphosphate; ditrans,polycis-Polyprenyl diphosphate; Polyprenol; 2-C-Methyl-D-erythritol 4-phosphate; 4-(Cytidine 5'-diphospho)-2-C-methyl-D-erythritol; 2-Phospho-4-(cytidine 5'-diphospho)-2-C-methyl-D-erythritol; 1-Deoxy-D-xylulose 5-phosphate; 2-C-Methyl-D-erythritol 2,4-cyclodiphosphate; 1-Hydroxy-2-methyl-2-butenyl 4-diphosphate; Isoprene; 2-cis,6-trans-Farnesyl diphosphate; all-trans-Decaprenyl diphosphate; trans,octacis-Decaprenyl diphosphate; Farnesylcysteine; 2-cis,6-cis-Farnesyl diphosphate; tritrans,heptacis-Undecaprenyl diphosphate; trans,polycis-Polyprenyl diphosphate; S-Farnesyl protein; trans,trans-Farnesyl phosphate; Isopentenyl phosphate; (R)-Mevalonate 3-phosphate; (R)-Mevalonate 3,5-bisphosphate; trans-Anhydromevalonate 5-phosphate

## Related pathways
- Glycolysis / Gluconeogenesis; Ubiquinone and other terpenoid-quinone biosynthesis; Cysteine and methionine metabolism
